EMBL GEMs Thermovibrio ammonificans HB 1: Citric Acid Cycle
Organism: Thermovibrio ammonificans HB 1
9 reactions and 12 genes.
The model file names no subsystems; reactions are grouped by the subsystem or pathway that their identifiers have in BiGG, VMH, KEGG or MetaCyc, so a group may be only a fragment of its pathway.

reaction | equation | compartment | EC | gene rule | PMID
ATP-Citrate lyase | ATP + Citrate + CoA -> Acetyl-CoA + ADP + Oxaloacetate + Phosphate | cytosol | 4.1.3.6 | WP_013537774.1 and WP_013537775.1 | -
Malate dehydrogenase | L-Malate + NAD+ <-> H+ + NADH + Oxaloacetate | cytosol | 1.1.1.37 | WP_013537360.1 or WP_013538361.1 | -
Aconitase | Citrate <-> Isocitrate | cytosol | 4.2.1.3 | WP_013537777.1 | -
Aconitase (half-reaction B, Isocitrate hydro-lyase) | Cis-Aconitate + H2O <-> Isocitrate | cytosol | 4.2.1.3 | WP_013537777.1 | -
Isocitrate dehydrogenase (NADP) | Isocitrate + NADP+ <-> 2-Oxoglutarate + CO2 + NADPH | cytosol | 1.1.1.42 | WP_013537776.1 | -
Ferredoxin oxidoreductase | 2-Oxoglutarate + CoA + Ferredoxin (oxidized form 4:2) -> CO2 + H+ + Succinyl-CoA + Ferredoxin (reduced form 4:2) | cytosol | - | WP_013538127.1 and WP_013538128.1 | -
Succinyl-CoA synthetase (ADP-forming) | ATP + CoA + Succinate <-> ADP + Phosphate + Succinyl-CoA | cytosol | 6.2.1.5 | WP_013538157.1 and WP_013538158.1 | -
Aconitase (half-reaction A, Citrate hydro-lyase) | Citrate <-> Cis-Aconitate + H2O | cytosol | 4.2.1.3 | WP_013537777.1 | -
Fumarase | Fumarate + H2O <-> L-Malate | cytosol | 4.2.1.2 | WP_013537361.1 and WP_013537483.1 | -

Genes: WP_013537774.1, WP_013537775.1, WP_013537777.1, WP_013537361.1, WP_013537483.1, WP_013537776.1, WP_013537360.1, WP_013538361.1, WP_013538127.1, WP_013538128.1, WP_013538157.1, WP_013538158.1